Regulon: Rsa1.0_01719.1_g00001.1 targets
Species: Raphanus sativus
Database: PlantRegMap
Method: promoter motif matches that lie in conserved elements or pass the FunTFBS conservation filter

Targets with a functional binding site (FunTFBS) (130):
Rsa1.0_05026.1_g00002.1 Rsa1.0_00422.1_g00015.1 Rsa1.0_02126.1_g00002.1 Rsa1.0_00192.1_g00039.1 Rsa1.0_05746.1_g00002.1 Rsa1.0_01046.1_g00005.1 Rsa1.0_00409.1_g00015.1 Rsa1.0_00451.1_g00021.1 Rsa1.0_00554.1_g00003.1 Rsa1.0_01552.1_g00003.1 Rsa1.0_03209.1_g00004.1 Rsa1.0_00657.1_g00006.1 Rsa1.0_03566.1_g00002.1 Rsa1.0_00825.1_g00020.1 Rsa1.0_05979.1_g00002.1 Rsa1.0_00124.1_g00019.1 Rsa1.0_00071.1_g00038.1 Rsa1.0_02388.1_g00002.1 Rsa1.0_01036.1_g00003.1 Rsa1.0_04896.1_g00004.1 Rsa1.0_00089.1_g00027.1 Rsa1.0_01182.1_g00002.1 Rsa1.0_00961.1_g00003.1 Rsa1.0_03224.1_g00002.1 Rsa1.0_00211.1_g00040.1
Rsa1.0_02111.1_g00001.1 Rsa1.0_02369.1_g00002.1 Rsa1.0_00869.1_g00010.1 Rsa1.0_00198.1_g00028.1 Rsa1.0_00047.1_g00018.1 Rsa1.0_00533.1_g00008.1 Rsa1.0_00067.1_g00028.1 Rsa1.0_00632.1_g00013.1 Rsa1.0_01593.1_g00004.1 Rsa1.0_00251.1_g00047.1 Rsa1.0_05470.1_g00002.1 Rsa1.0_00018.1_g00057.1 Rsa1.0_01073.1_g00006.1 Rsa1.0_04896.1_g00003.1 Rsa1.0_02494.1_g00007.1 Rsa1.0_04255.1_g00003.1 Rsa1.0_02300.1_g00003.1 Rsa1.0_01160.1_g00006.1 Rsa1.0_00481.1_g00003.1 Rsa1.0_00950.1_g00005.1 Rsa1.0_00711.1_g00012.1 Rsa1.0_00056.1_g00045.1 Rsa1.0_02239.1_g00005.1 Rsa1.0_01825.1_g00002.1 Rsa1.0_00105.1_g00027.1
Rsa1.0_02358.1_g00003.1 Rsa1.0_00163.1_g00014.1 Rsa1.0_00869.1_g00009.1 Rsa1.0_01890.1_g00003.1 Rsa1.0_02955.1_g00003.1 Rsa1.0_04250.1_g00001.1 Rsa1.0_00056.1_g00044.1 Rsa1.0_01094.1_g00004.1 Rsa1.0_03349.1_g00001.1 Rsa1.0_00020.1_g00047.1 Rsa1.0_00167.1_g00006.1 Rsa1.0_00040.1_g00018.1 Rsa1.0_00153.1_g00003.1 Rsa1.0_00153.1_g00012.1 Rsa1.0_03304.1_g00004.1 Rsa1.0_01018.1_g00005.1 Rsa1.0_00077.1_g00006.1 Rsa1.0_00336.1_g00014.1 Rsa1.0_00194.1_g00004.1 Rsa1.0_01018.1_g00004.1 Rsa1.0_00409.1_g00014.1 Rsa1.0_01162.1_g00014.1 Rsa1.0_00662.1_g00021.1 Rsa1.0_01104.1_g00015.1 Rsa1.0_01204.1_g00002.1
Rsa1.0_02791.1_g00003.1 Rsa1.0_06933.1_g00003.1 Rsa1.0_00198.1_g00027.1 Rsa1.0_02064.1_g00011.1 Rsa1.0_00030.1_g00019.1 Rsa1.0_00816.1_g00022.1 Rsa1.0_00110.1_g00027.1 Rsa1.0_01011.1_g00007.1 Rsa1.0_01485.1_g00002.1 Rsa1.0_06716.1_g00001.1 Rsa1.0_00017.1_g00097.1 Rsa1.0_00265.1_g00014.1 Rsa1.0_00806.1_g00011.1 Rsa1.0_03194.1_g00005.1 Rsa1.0_03134.1_g00005.1 Rsa1.0_02949.1_g00001.1 Rsa1.0_00525.1_g00019.1 Rsa1.0_00153.1_g00002.1 Rsa1.0_02433.1_g00008.1 Rsa1.0_01077.1_g00003.1 Rsa1.0_04071.1_g00002.1 Rsa1.0_03134.1_g00004.1 Rsa1.0_00442.1_g00003.1 Rsa1.0_04153.1_g00004.1 Rsa1.0_01719.1_g00009.1
Rsa1.0_01335.1_g00007.1 Rsa1.0_05488.1_g00002.1 Rsa1.0_03104.1_g00002.1 Rsa1.0_01938.1_g00009.1 Rsa1.0_03256.1_g00003.1 Rsa1.0_00071.1_g00039.1 Rsa1.0_01077.1_g00008.1 Rsa1.0_01638.1_g00001.1 Rsa1.0_01589.1_g00003.1 Rsa1.0_00092.1_g00031.1 Rsa1.0_04574.1_g00002.1 Rsa1.0_01964.1_g00001.1 Rsa1.0_02727.1_g00003.1 Rsa1.0_02392.1_g00005.1 Rsa1.0_00482.1_g00004.1 Rsa1.0_02358.1_g00004.1 Rsa1.0_00022.1_g00046.1 Rsa1.0_00601.1_g00007.1 Rsa1.0_00100.1_g00040.1 Rsa1.0_00633.1_g00001.1 Rsa1.0_00160.1_g00028.1 Rsa1.0_00392.1_g00011.1 Rsa1.0_03281.1_g00003.1 Rsa1.0_00837.1_g00007.1 Rsa1.0_00790.1_g00011.1
Rsa1.0_01077.1_g00007.1 Rsa1.0_01719.1_g00010.1 Rsa1.0_00516.1_g00001.1 Rsa1.0_00867.1_g00014.1 Rsa1.0_01182.1_g00014.1

Targets with a motif in a conserved element (310):
Rsa1.0_00004.1_g00018.1, Rsa1.0_00015.1_g00066.1, Rsa1.0_00016.1_g00010.1, Rsa1.0_00017.1_g00002.1, Rsa1.0_00017.1_g00151.1, Rsa1.0_00028.1_g00047.1, Rsa1.0_00029.1_g00024.1, Rsa1.0_00030.1_g00037.1, Rsa1.0_00030.1_g00057.1, Rsa1.0_00038.1_g00017.1, Rsa1.0_00038.1_g00023.1, Rsa1.0_00039.1_g00015.1, Rsa1.0_00040.1_g00023.1, Rsa1.0_00045.1_g00058.1, Rsa1.0_00046.1_g00015.1, Rsa1.0_00050.1_g00032.1, Rsa1.0_00056.1_g00008.1, Rsa1.0_00058.1_g00008.1, Rsa1.0_00058.1_g00024.1, Rsa1.0_00079.1_g00046.1, Rsa1.0_00082.1_g00017.1, Rsa1.0_00083.1_g00009.1, Rsa1.0_00083.1_g00010.1, Rsa1.0_00083.1_g00033.1, Rsa1.0_00085.1_g00005.1,
Rsa1.0_00086.1_g00024.1, Rsa1.0_00093.1_g00014.1, Rsa1.0_00094.1_g00025.1, Rsa1.0_00095.1_g00014.1, Rsa1.0_00099.1_g00032.1, Rsa1.0_00100.1_g00027.1, Rsa1.0_00100.1_g00033.1, Rsa1.0_00104.1_g00045.1, Rsa1.0_00115.1_g00011.1, Rsa1.0_00123.1_g00063.1, Rsa1.0_00134.1_g00003.1, Rsa1.0_00141.1_g00014.1, Rsa1.0_00145.1_g00004.1, Rsa1.0_00146.1_g00003.1, Rsa1.0_00146.1_g00004.1, Rsa1.0_00151.1_g00003.1, Rsa1.0_00157.1_g00044.1, Rsa1.0_00158.1_g00018.1, Rsa1.0_00168.1_g00019.1, Rsa1.0_00170.1_g00005.1, Rsa1.0_00170.1_g00006.1, Rsa1.0_00171.1_g00009.1, Rsa1.0_00191.1_g00016.1, Rsa1.0_00194.1_g00002.1, Rsa1.0_00196.1_g00020.1,
Rsa1.0_00198.1_g00031.1, Rsa1.0_00198.1_g00033.1, Rsa1.0_00213.1_g00023.1, Rsa1.0_00215.1_g00030.1, Rsa1.0_00217.1_g00007.1, Rsa1.0_00224.1_g00014.1, Rsa1.0_00224.1_g00040.1, Rsa1.0_00236.1_g00021.1, Rsa1.0_00237.1_g00017.1, Rsa1.0_00237.1_g00018.1, Rsa1.0_00243.1_g00007.1, Rsa1.0_00249.1_g00016.1, Rsa1.0_00255.1_g00017.1, Rsa1.0_00260.1_g00001.1, Rsa1.0_00261.1_g00012.1, Rsa1.0_00268.1_g00002.1, Rsa1.0_00269.1_g00044.1, Rsa1.0_00273.1_g00026.1, Rsa1.0_00273.1_g00045.1, Rsa1.0_00277.1_g00012.1, Rsa1.0_00287.1_g00018.1, Rsa1.0_00313.1_g00003.1, Rsa1.0_00315.1_g00005.1, Rsa1.0_00321.1_g00003.1, Rsa1.0_00323.1_g00008.1,
Rsa1.0_00323.1_g00037.1, Rsa1.0_00324.1_g00003.1, Rsa1.0_00326.1_g00010.1, Rsa1.0_00329.1_g00044.1, Rsa1.0_00333.1_g00016.1, Rsa1.0_00336.1_g00038.1, Rsa1.0_00343.1_g00012.1, Rsa1.0_00344.1_g00019.1, Rsa1.0_00344.1_g00023.1, Rsa1.0_00351.1_g00034.1, Rsa1.0_00356.1_g00007.1, Rsa1.0_00357.1_g00009.1, Rsa1.0_00360.1_g00009.1, Rsa1.0_00366.1_g00010.1, Rsa1.0_00367.1_g00014.1, Rsa1.0_00372.1_g00005.1, Rsa1.0_00372.1_g00006.1, Rsa1.0_00374.1_g00006.1, Rsa1.0_00382.1_g00010.1, Rsa1.0_00382.1_g00016.1, Rsa1.0_00384.1_g00021.1, Rsa1.0_00387.1_g00030.1, Rsa1.0_00396.1_g00004.1, Rsa1.0_00399.1_g00013.1, Rsa1.0_00409.1_g00026.1,
Rsa1.0_00409.1_g00027.1, Rsa1.0_00411.1_g00012.1, Rsa1.0_00415.1_g00012.1, Rsa1.0_00418.1_g00010.1, Rsa1.0_00427.1_g00020.1, Rsa1.0_00440.1_g00009.1, Rsa1.0_00454.1_g00010.1, Rsa1.0_00461.1_g00004.1, Rsa1.0_00471.1_g00010.1, Rsa1.0_00476.1_g00036.1, Rsa1.0_00482.1_g00009.1, Rsa1.0_00486.1_g00002.1, Rsa1.0_00486.1_g00004.1, Rsa1.0_00488.1_g00003.1, Rsa1.0_00500.1_g00013.1, Rsa1.0_00512.1_g00005.1, Rsa1.0_00512.1_g00006.1, Rsa1.0_00524.1_g00012.1, Rsa1.0_00528.1_g00014.1, Rsa1.0_00543.1_g00013.1, Rsa1.0_00543.1_g00014.1, Rsa1.0_00550.1_g00014.1, Rsa1.0_00568.1_g00015.1, Rsa1.0_00580.1_g00001.1, Rsa1.0_00582.1_g00017.1,
Rsa1.0_00612.1_g00012.1, Rsa1.0_00618.1_g00014.1, Rsa1.0_00621.1_g00003.1, Rsa1.0_00628.1_g00025.1, Rsa1.0_00629.1_g00011.1, Rsa1.0_00639.1_g00005.1, Rsa1.0_00645.1_g00005.1, Rsa1.0_00657.1_g00008.1, Rsa1.0_00682.1_g00008.1, Rsa1.0_00697.1_g00015.1, Rsa1.0_00708.1_g00003.1, Rsa1.0_00727.1_g00005.1, Rsa1.0_00727.1_g00006.1, Rsa1.0_00728.1_g00010.1, Rsa1.0_00729.1_g00009.1, Rsa1.0_00748.1_g00009.1, Rsa1.0_00749.1_g00012.1, Rsa1.0_00777.1_g00010.1, Rsa1.0_00793.1_g00012.1, Rsa1.0_00796.1_g00009.1, Rsa1.0_00816.1_g00024.1, Rsa1.0_00816.1_g00025.1, Rsa1.0_00816.1_g00039.1, Rsa1.0_00833.1_g00001.1, Rsa1.0_00841.1_g00010.1,
Rsa1.0_00867.1_g00006.1, Rsa1.0_00870.1_g00004.1, Rsa1.0_00882.1_g00004.1, Rsa1.0_00898.1_g00002.1, Rsa1.0_00898.1_g00007.1, Rsa1.0_00913.1_g00012.1, Rsa1.0_00931.1_g00005.1, Rsa1.0_00934.1_g00015.1, Rsa1.0_00944.1_g00009.1, Rsa1.0_00960.1_g00004.1, Rsa1.0_00971.1_g00002.1, Rsa1.0_00998.1_g00008.1, Rsa1.0_01009.1_g00008.1, Rsa1.0_01011.1_g00006.1, Rsa1.0_01047.1_g00006.1, Rsa1.0_01072.1_g00008.1, Rsa1.0_01072.1_g00009.1, Rsa1.0_01086.1_g00005.1, Rsa1.0_01091.1_g00001.1, Rsa1.0_01121.1_g00008.1, Rsa1.0_01127.1_g00010.1, Rsa1.0_01127.1_g00011.1, Rsa1.0_01170.1_g00013.1, Rsa1.0_01185.1_g00012.1, Rsa1.0_01191.1_g00003.1,
Rsa1.0_01196.1_g00003.1, Rsa1.0_01204.1_g00011.1, Rsa1.0_01218.1_g00002.1, Rsa1.0_01264.1_g00001.1, Rsa1.0_01282.1_g00009.1, Rsa1.0_01308.1_g00001.1, Rsa1.0_01352.1_g00010.1, Rsa1.0_01373.1_g00003.1, Rsa1.0_01418.1_g00002.1, Rsa1.0_01418.1_g00003.1, Rsa1.0_01453.1_g00007.1, Rsa1.0_01453.1_g00008.1, Rsa1.0_01459.1_g00005.1, Rsa1.0_01468.1_g00006.1, Rsa1.0_01471.1_g00004.1, Rsa1.0_01485.1_g00009.1, Rsa1.0_01504.1_g00004.1, Rsa1.0_01529.1_g00003.1, Rsa1.0_01606.1_g00003.1, Rsa1.0_01639.1_g00003.1, Rsa1.0_01696.1_g00015.1, Rsa1.0_01719.1_g00002.1, Rsa1.0_01719.1_g00003.1, Rsa1.0_01724.1_g00005.1, Rsa1.0_01774.1_g00001.1,
Rsa1.0_01783.1_g00006.1, Rsa1.0_01783.1_g00009.1, Rsa1.0_01789.1_g00007.1, Rsa1.0_01814.1_g00002.1, Rsa1.0_01827.1_g00005.1, Rsa1.0_01937.1_g00007.1, Rsa1.0_01944.1_g00006.1, Rsa1.0_01944.1_g00007.1, Rsa1.0_01945.1_g00006.1, Rsa1.0_01963.1_g00003.1, Rsa1.0_01983.1_g00008.1, Rsa1.0_02045.1_g00005.1, Rsa1.0_02050.1_g00007.1, Rsa1.0_02052.1_g00001.1, Rsa1.0_02060.1_g00002.1, Rsa1.0_02072.1_g00005.1, Rsa1.0_02086.1_g00001.1, Rsa1.0_02128.1_g00007.1, Rsa1.0_02140.1_g00003.1, Rsa1.0_02166.1_g00003.1, Rsa1.0_02213.1_g00005.1, Rsa1.0_02214.1_g00004.1, Rsa1.0_02220.1_g00006.1, Rsa1.0_02221.1_g00009.1, Rsa1.0_02223.1_g00001.1,
Rsa1.0_02255.1_g00001.1, Rsa1.0_02269.1_g00002.1, Rsa1.0_02273.1_g00005.1, Rsa1.0_02321.1_g00002.1, Rsa1.0_02365.1_g00009.1, Rsa1.0_02435.1_g00003.1, Rsa1.0_02435.1_g00004.1, Rsa1.0_02442.1_g00003.1, Rsa1.0_02453.1_g00001.1, Rsa1.0_02462.1_g00003.1, Rsa1.0_02466.1_g00007.1, Rsa1.0_02488.1_g00006.1, Rsa1.0_02550.1_g00002.1, Rsa1.0_02550.1_g00012.1, Rsa1.0_02588.1_g00005.1, Rsa1.0_02588.1_g00006.1, Rsa1.0_02643.1_g00001.1, Rsa1.0_02648.1_g00005.1, Rsa1.0_02702.1_g00001.1, Rsa1.0_02727.1_g00005.1, Rsa1.0_02737.1_g00001.1, Rsa1.0_02750.1_g00006.1, Rsa1.0_02784.1_g00003.1, Rsa1.0_02829.1_g00002.1, Rsa1.0_02852.1_g00004.1,
Rsa1.0_03007.1_g00006.1, Rsa1.0_03081.1_g00002.1, Rsa1.0_03087.1_g00002.1, Rsa1.0_03114.1_g00001.1, Rsa1.0_03167.1_g00002.1, Rsa1.0_03184.1_g00004.1, Rsa1.0_03224.1_g00005.1, Rsa1.0_03229.1_g00003.1, Rsa1.0_03264.1_g00008.1, Rsa1.0_03269.1_g00002.1, Rsa1.0_03275.1_g00004.1, Rsa1.0_03284.1_g00001.1, Rsa1.0_03422.1_g00004.1, Rsa1.0_03437.1_g00003.1, Rsa1.0_03565.1_g00001.1, Rsa1.0_03609.1_g00003.1, Rsa1.0_03636.1_g00003.1, Rsa1.0_03709.1_g00003.1, Rsa1.0_03723.1_g00002.1, Rsa1.0_03766.1_g00003.1, Rsa1.0_03774.1_g00003.1, Rsa1.0_03878.1_g00003.1, Rsa1.0_03890.1_g00003.1, Rsa1.0_04066.1_g00006.1, Rsa1.0_04126.1_g00004.1,
Rsa1.0_04142.1_g00003.1, Rsa1.0_04192.1_g00006.1, Rsa1.0_04197.1_g00004.1, Rsa1.0_04357.1_g00002.1, Rsa1.0_04405.1_g00003.1, Rsa1.0_04479.1_g00003.1, Rsa1.0_04479.1_g00004.1, Rsa1.0_04493.1_g00005.1, Rsa1.0_04577.1_g00001.1, Rsa1.0_04740.1_g00001.1, Rsa1.0_04785.1_g00001.1, Rsa1.0_04794.1_g00004.1, Rsa1.0_04940.1_g00004.1, Rsa1.0_04973.1_g00004.1, Rsa1.0_05134.1_g00002.1, Rsa1.0_05150.1_g00001.1, Rsa1.0_05179.1_g00001.1, Rsa1.0_05202.1_g00001.1, Rsa1.0_05319.1_g00001.1, Rsa1.0_05340.1_g00003.1, Rsa1.0_05410.1_g00005.1, Rsa1.0_05467.1_g00001.1, Rsa1.0_05505.1_g00004.1, Rsa1.0_05880.1_g00001.1, Rsa1.0_05934.1_g00001.1,
Rsa1.0_05951.1_g00003.1, Rsa1.0_06113.1_g00002.1, Rsa1.0_06306.1_g00001.1, Rsa1.0_06336.1_g00001.1, Rsa1.0_06580.1_g00003.1, Rsa1.0_06651.1_g00002.1, Rsa1.0_06683.1_g00003.1, Rsa1.0_06748.1_g00001.1, Rsa1.0_06978.1_g00002.1, Rsa1.0_06978.1_g00003.1
